Organism: Beta vulgaris subsp. vulgaris
Source: SugarbeetCyc enzyme list, placed on PMN pathways by enzyme name (computationally predicted pathway/genome database)

Reactions in order:
1. L-dopachrome => 5,6-dihydroxyindole-2-carboxylate (EC 5.3.3.12)
   enzyme: L-dopachrome tautomerase, encoded by BV7_162570_JSYR, BV5_103440_INEG, BV5_103450_ECGO
2. 5,6-dihydroxyindole-2-carboxylate + dioxygen + a reduced two electron carrier => indole-5,6-quinone-2-carboxylate + 2 H2O + an oxidized electron carrier
   no enzyme is linked to this step in the database
3. H+ + L-dopachrome => 5,6-dihydroxyindole + CO2 (spontaneous)
4. 5,6-dihydroxyindole + dioxygen + a reduced two electron carrier => indole-5,6-quinone + 2 H2O + an oxidized electron carrier
   no enzyme is linked to this step in the database
5. indole-5,6-quinone + indole-5,6-quinone-2-carboxylate + 5,6-dihydroxyindole-2-carboxylate + 5,6-dihydroxyindole => melanochrome
   no enzyme is linked to this step in the database
   follows step 2
6. n melanochrome => eumelanin
   no enzyme is linked to this step in the database

Genes (3): BV7_162570_JSYR, BV5_103440_INEG, BV5_103450_ECGO

The pathway described above is: eumelanin biosynthesis

Identifier: PWY-6498
Synonyms: melanochrome biosynthesis; melanogenesis
Pathway class: Other Biosynthesis
Evidence in the reference record: computational

Summary (from the reference record of this pathway):
Summary from MetaCyc:

Eumelanin is a common type of melanin pigment, which is found in hair and skin. There are two types of eumelanin, black and brown, which differ by their pattern of polymer bonds. A small amount of black eumelanin in the absence of other pigments causes grey hair, while a small amount of brown eumelanin in the absence of other pigments causes yellow (blond) color hair.

Spectroscopic studies of the biosynthesis of eumelanin showed that it takes place in three chromophoric phases. The first phase corresponds to the formation of the red pigment L-dopachrome (λmax 475 nm) (see L-dopa and L-dopachrome biosynthesis). The second phase corresponds to a purple intermediate, which was designated melanochrome, with a broad absorption maximum at 540 nm, and the third phase is characterized by a general absorption due to eumelanin.

The oxidation of L-dopachrome to melanochrome occurs spontaneously in vitro but has been shown to be under enzymatic control in vivo. L-dopachrome is converted into two compounds - a spontaneous decarboxylation to 5,6-dihydroxyindole, and an enzymatic tautomerization to 5,6-dihydroxyindole-2-carboxylate [PMID 4031539]. Both of these products are then oxidized to quinones, which are polymerized to form melanochrome and eventually eumelanin.

In vertebrates, the pathway involves the activities of three related proteins, all members of the tyrosinase gene family: tyrosinase (HS01248), tyrosinase-related protein 1 (G-11989) and tyrosinase-related protein 2 (G-11991).

The enzymatic activities of tyrosinase and tyrosinase-related protein 2 (L-dopachrome tautomerase) are well established. Tyrosinase is the initial, rate-limiting enzyme of melanogenesis, catalyzing the first two steps from L-tyrosine via L-dopa to dopaquinone, which goes through a series of spontaneous reactions yielding L-dopachrome (see L-dopa and L-dopachrome biosynthesis). Subsequently, the G-11991-encoded L-dopachrome tautomerase converts L-dopachrome into 5,6-dihydroxyindole-2-carboxylate (DHICA).

The role of the third family member, G-11989, is less clear. Despite its structural similarity to Tyr and Dct, the enzymatic function of Tyrp1 is controversial and might be species-specific [PMID 11775055]. A MONOMER-15620 (DHICA oxidase) activity has been demonstrated for the murine G-11989 protein [PMID 8027058, 7813420, 7855068], but in humans HS01248 and not TYRP1 performs this function [PMID 9758418, 11171088]. As Tyr and Tyrp1 are part of the ‘melanogenic complex’ and are known to form heterodimers, it is possible that the main function of human Tyrp1 is to stabilize tyrosinase [PMID 7787879, 9822646, 18042623].

The two products of L-dopachrome oxidation, indole-5,6-quinone and indole-5,6-quinone-2-carboxylate, polymerize to form a mixture of different dimers and trimers, known under the name melanochrome. The polymerization can be induced by the presence of certain metal ions such as Ni2+ or Zn2+, but could also be catalyzed enzymatically by tyrosinase or by peroxidases. Different routes were shown to result in the formation of different compounds. For example, studies using 5,6-dihydroxyindole as substrate found that the predominant product was the 2-2'-linked dimer 2-(5,6-dihydroxy-1H-indol-2-yl)-1H-indole-5,6-diol when metal ions were added, but the 2-4'-linked dimer 2-(5,6-dihydroxy-1H-indol-4-yl)-1H-indole-5,6-diol when tyrosinase was added. When peroxidase was added to the reaction, the 2-4'-linked dimer was still formed, but a third product, the 2-7'-linked dimer 2-(5,6-dihydroxy-1H-indol-7-yl)-1H-indole-5,6-diol was also present. Similarly, when indole-5,6-quinone-2-carboxylate was used as substrate, the predominant product was the 4-4'-linked dimer 4-(2-carboxylato-5,6-dihydroxy-1H-indol-4-yl)-5,6-dihydroxy-1H-indole-2-carboxylate when metal ions were added, but the 4-7'-linked dimer 7-(2-carboxylato-5,6-dihydroxy-1H-indol-4-yl)-5,6-dihydroxy-1H-indole-2-carboxylate when tyrosinase was added.

Defects in TYR result in various forms of albinism. Mutations in TYRP1 in mice result in brown fur, but mutations in the human gene result in a form of oculocutaneous albinism (OCA3).
